Purine metabolism - Neisseria flavescens
KEGG pathway nfv00230
Organism: Neisseria flavescens (Prokaryotes > Bacteria > Betaproteobacteria > Neisseria)
Genes are placed on KEGG's reference pathway by orthology. The organism may not use every step.
Class: Metabolism > Nucleotide metabolism

[De novo purine biosynthesis, PRPP + glutamine => IMP (module M00048, complete in this genome)]
Step 1: 5-Phospho-alpha-D-ribose 1-diphosphate + L-Glutamine => 5-Phosphoribosylamine. 5-Phosphoribosylamine + Diphosphate + L-Glutamate <=> L-Glutamine + 5-Phospho-alpha-D-ribose 1-diphosphate + H2O (R01072, EC 2.4.2.14). Catalysed by amidophosphoribosyltransferase: purF (FAH67_05350).
Step 2: 5-Phosphoribosylamine => 5'-Phosphoribosylglycinamide. ATP + 5-Phosphoribosylamine + Glycine <=> ADP + Orthophosphate + 5'-Phosphoribosylglycinamide (R04144, EC 6.3.4.13). Catalysed by phosphoribosylamine---glycine ligase: purD (FAH67_09435).
Step 3: 5'-Phosphoribosylglycinamide => 5'-Phosphoribosyl-N-formylglycinamide. 10-Formyltetrahydrofolate + 5'-Phosphoribosylglycinamide <=> Tetrahydrofolate + 5'-Phosphoribosyl-N-formylglycinamide (R04325, EC 2.1.2.2). Catalysed by phosphoribosylglycinamide formyltransferase 1: FAH67_01650.
Step 4: 5'-Phosphoribosyl-N-formylglycinamide => 2-(Formamido)-N1-(5'-phosphoribosyl)acetamidine. ATP + 5'-Phosphoribosyl-N-formylglycinamide + L-Glutamine + H2O <=> ADP + Orthophosphate + 2-(Formamido)-N1-(5'-phosphoribosyl)acetamidine + L-Glutamate (R04463, EC 6.3.5.3). Catalysed by phosphoribosylformylglycinamidine synthase: purL (FAH67_03710).
Step 5: 2-(Formamido)-N1-(5'-phosphoribosyl)acetamidine => Aminoimidazole ribotide. ATP + 2-(Formamido)-N1-(5'-phosphoribosyl)acetamidine <=> ADP + Orthophosphate + Aminoimidazole ribotide (R04208, EC 6.3.3.1). Catalysed by phosphoribosylformylglycinamidine cyclo-ligase: FAH67_03970.
Step 6: Aminoimidazole ribotide => 5-Carboxyamino-1-(5-phospho-D-ribosyl)imidazole. ATP + Aminoimidazole ribotide + HCO3- <=> ADP + Orthophosphate + 5-Carboxyamino-1-(5-phospho-D-ribosyl)imidazole (R07404, EC 6.3.4.18). Catalysed by 5-(carboxyamino)imidazole ribonucleotide synthase: FAH67_04890.
Step 7: 5-Carboxyamino-1-(5-phospho-D-ribosyl)imidazole <=> 1-(5-Phospho-D-ribosyl)-5-amino-4-imidazolecarboxylate (R07405, EC 5.4.99.18). Catalysed by 5-(carboxyamino)imidazole ribonucleotide mutase: purE (FAH67_03585).
Step 8: 1-(5-Phospho-D-ribosyl)-5-amino-4-imidazolecarboxylate <=> 1-(5'-Phosphoribosyl)-5-amino-4-(N-succinocarboxamide)-imidazole. ATP + 1-(5-Phospho-D-ribosyl)-5-amino-4-imidazolecarboxylate + L-Aspartate <=> ADP + Orthophosphate + 1-(5'-Phosphoribosyl)-5-amino-4-(N-succinocarboxamide)-imidazole (R04591, EC 6.3.2.6). Catalysed by phosphoribosylaminoimidazole-succinocarboxamide synthase: FAH67_04650.
Step 9: 1-(5'-Phosphoribosyl)-5-amino-4-(N-succinocarboxamide)-imidazole <=> 1-(5'-Phosphoribosyl)-5-amino-4-imidazolecarboxamide. 1-(5'-Phosphoribosyl)-5-amino-4-(N-succinocarboxamide)-imidazole <=> Fumarate + 1-(5'-Phosphoribosyl)-5-amino-4-imidazolecarboxamide (R04559, EC 4.3.2.2). Catalysed by adenylosuccinate lyase: purB (FAH67_09420).
Step 10: 1-(5'-Phosphoribosyl)-5-amino-4-imidazolecarboxamide => 1-(5'-Phosphoribosyl)-5-formamido-4-imidazolecarboxamide. 10-Formyltetrahydrofolate + 1-(5'-Phosphoribosyl)-5-amino-4-imidazolecarboxamide <=> Tetrahydrofolate + 1-(5'-Phosphoribosyl)-5-formamido-4-imidazolecarboxamide (R04560, EC 2.1.2.3). Catalysed by phosphoribosylaminoimidazolecarboxamide formyltransferase / IMP cyclohydrolase: purH (FAH67_00470).
Step 11: 1-(5'-Phosphoribosyl)-5-formamido-4-imidazolecarboxamide <=> IMP. IMP + H2O <=> 1-(5'-Phosphoribosyl)-5-formamido-4-imidazolecarboxamide (R01127, EC 3.5.4.10). Catalysed by phosphoribosylaminoimidazolecarboxamide formyltransferase / IMP cyclohydrolase: purH.

[Guanine ribonucleotide biosynthesis, IMP => GDP,GTP (module M00050, complete in this genome)]
Step 1: IMP => Xanthosine 5'-phosphate. IMP + NAD+ + H2O <=> Xanthosine 5'-phosphate + NADH + H+ (R01130, EC 1.1.1.205). Catalysed by IMP dehydrogenase: guaB (FAH67_05025).
Step 2: Xanthosine 5'-phosphate => GMP. ATP + Xanthosine 5'-phosphate + Ammonia <=> AMP + Diphosphate + GMP (R01230, EC 6.3.5.2). Catalysed by GMP synthase (glutamine-hydrolysing): guaA (FAH67_03695), FAH67_03180. Alternatively: ATP + Xanthosine 5'-phosphate + L-Glutamine + H2O <=> AMP + Diphosphate + GMP + L-Glutamate (R01231, EC 6.3.5.2). Catalysed by GMP synthase (glutamine-hydrolysing): guaA, FAH67_03180.
Step 3: GMP <=> GDP. ATP + GMP <=> ADP + GDP (R00332, EC 2.7.4.8). Catalysed by guanylate kinase: FAH67_01615.
Step 4: GDP <=> GTP. ATP + GDP <=> ADP + GTP (R00330, EC 2.7.4.6). Catalysed by nucleoside-diphosphate kinase: FAH67_04800.

[Adenine ribonucleotide biosynthesis, IMP => ADP,ATP (module M00049, complete in this genome)]
Step 1: IMP => N6-(1,2-Dicarboxyethyl)-AMP. GTP + IMP + L-Aspartate <=> GDP + Orthophosphate + N6-(1,2-Dicarboxyethyl)-AMP (R01135, EC 6.3.4.4). Catalysed by adenylosuccinate synthase: FAH67_03315.
Step 2: N6-(1,2-Dicarboxyethyl)-AMP => AMP. N6-(1,2-Dicarboxyethyl)-AMP <=> Fumarate + AMP (R01083, EC 4.3.2.2). Catalysed by adenylosuccinate lyase: purB.
Step 3: AMP <=> ADP. ATP + AMP <=> 2 ADP (R00127, EC 2.7.4.3). Catalysed by adenylate kinase: FAH67_02415.
Step 4: ADP <=> ATP. ATP + NDP <=> ADP + Nucleoside triphosphate (R00331, EC 2.7.4.6). Catalysed by nucleoside-diphosphate kinase: FAH67_04800.

[Deoxyribonucleotide biosynthesis, ADP/GDP/CDP/UDP => dATP/dGTP/dCTP/dUTP (module M00053, complete in this genome)]
Step 1: ADP => dADP. dADP + Thioredoxin disulfide + H2O <=> Thioredoxin + ADP (R02017, EC 1.17.4.1). Catalysed by ribonucleoside-diphosphate reductase alpha chain: nrdA (FAH67_03825); ribonucleoside-diphosphate reductase beta chain: nrdB (FAH67_03815).
Step 2: dADP <=> dATP. ATP + dADP <=> ADP + dATP (R01137, EC 2.7.4.6). Catalysed by nucleoside-diphosphate kinase: FAH67_04800.
Step 3: New starting compound: GDP => dGDP. dGDP + Thioredoxin disulfide + H2O <=> GDP + Thioredoxin (R02019, EC 1.17.4.1). Catalysed by ribonucleoside-diphosphate reductase alpha chain: nrdA; ribonucleoside-diphosphate reductase beta chain: nrdB.
Step 4: dGDP <=> dGTP. ATP + dGDP <=> ADP + dGTP (R01857, EC 2.7.4.6). Catalysed by nucleoside-diphosphate kinase: FAH67_04800.
Step 5: New starting compound: CDP => dCDP. dCDP + Thioredoxin disulfide + H2O <=> Thioredoxin + CDP (R02024, EC 1.17.4.1). Catalysed by ribonucleoside-diphosphate reductase alpha chain: nrdA; ribonucleoside-diphosphate reductase beta chain: nrdB.
Step 6: dCDP => dCTP. ATP + dCDP <=> ADP + dCTP (R02326, EC 2.7.4.6). Catalysed by nucleoside-diphosphate kinase: FAH67_04800.
Step 7: New starting compound: UDP => dUDP. dUDP + Thioredoxin disulfide + H2O <=> Thioredoxin + UDP (R02018, EC 1.17.4.1). Catalysed by ribonucleoside-diphosphate reductase alpha chain: nrdA; ribonucleoside-diphosphate reductase beta chain: nrdB.
Step 8: dUDP => dUTP. ATP + dUDP <=> ADP + dUTP (R02331, EC 2.7.4.6). Catalysed by nucleoside-diphosphate kinase: FAH67_04800.

[Adenine ribonucleotide degradation, AMP => Urate (module M00958, partly present)]
Step 1: AMP => IMP. Reaction R00181. No gene is listed for this step.
Step 2: IMP => Inosine. IMP + H2O <=> Inosine + Orthophosphate (R01126, EC 3.1.3.5). Catalysed by 5'/3'-nucleotidase: surE (FAH67_03530).
Step 3: From the substrate of step 1: AMP => Adenosine. AMP + H2O <=> Adenosine + Orthophosphate (R00183, EC 3.1.3.5). Catalysed by 5'/3'-nucleotidase: surE.
Step 4: Adenosine => Inosine. Adenosine + H2O <=> Inosine + Ammonia (R01560, EC 3.5.4.4). Catalysed by purine-nucleoside/S-methyl-5'-thioadenosine phosphorylase / adenosine deaminase: pgeF (FAH67_03295).
Step 5: Inosine <=> Hypoxanthine. Inosine + Orthophosphate <=> Hypoxanthine + alpha-D-Ribose 1-phosphate (R01863, EC 2.4.2.1). Catalysed by purine-nucleoside/S-methyl-5'-thioadenosine phosphorylase / adenosine deaminase: pgeF.
Step 6: Hypoxanthine => Xanthine. Reaction R01768 or R01769. No gene is listed for this step.
Step 7: Xanthine => Urate. Reaction R02103 or R02107. No gene is listed for this step.

[Guanine ribonucleotide degradation, GMP => Urate (module M00959, partly present)]
Step 1: GMP => Guanosine. GMP + H2O <=> Guanosine + Orthophosphate (R01227, EC 3.1.3.5). Catalysed by 5'/3'-nucleotidase: surE.
Step 2: Guanosine <=> Guanine. Guanosine + Orthophosphate <=> Guanine + alpha-D-Ribose 1-phosphate (R02147, EC 2.4.2.1). Catalysed by purine-nucleoside/S-methyl-5'-thioadenosine phosphorylase / adenosine deaminase: pgeF.
Step 3: Guanine => Xanthine. Reaction R01676. No gene is listed for this step.
Step 4: Xanthine => Urate. Reaction R02103 or R02107. No gene is listed for this step.

[Further reactions]
D-Ribose 5-phosphate => 5-Phospho-alpha-D-ribose 1-diphosphate. ATP + D-Ribose 5-phosphate <=> AMP + 5-Phospho-alpha-D-ribose 1-diphosphate (R01049, EC 2.7.6.1). Catalysed by ribose-phosphate pyrophosphokinase: FAH67_03385.
1-(5'-Phosphoribosyl)-5-amino-4-imidazolecarboxamide <=> 5-Amino-4-imidazolecarboxyamide. 1-(5'-Phosphoribosyl)-5-amino-4-imidazolecarboxamide + Diphosphate <=> 5-Amino-4-imidazolecarboxyamide + 5-Phospho-alpha-D-ribose 1-diphosphate (R04378, EC 2.4.2.7). Catalysed by adenine phosphoribosyltransferase: FAH67_01610.
Adenine => Hypoxanthine. Adenine + H2O <=> Hypoxanthine + Ammonia (R01244, EC 3.5.4.2). Catalysed by adenine deaminase: FAH67_03470.
Hypoxanthine => IMP. IMP + Diphosphate <=> Hypoxanthine + 5-Phospho-alpha-D-ribose 1-diphosphate (R01132, EC 2.4.2.8). Catalysed by hypoxanthine phosphoribosyltransferase: FAH67_08930.
dAMP <=> dADP. ATP + dAMP <=> ADP + dADP (R01547, EC 2.7.4.3). Catalysed by adenylate kinase: FAH67_02415.
dAMP <=> Deoxyadenosine. dAMP + H2O <=> Deoxyadenosine + Orthophosphate (R02088, EC 3.1.3.5). Catalysed by 5'/3'-nucleotidase: surE.
AMP <=> Adenine. AMP + Diphosphate <=> Adenine + 5-Phospho-alpha-D-ribose 1-diphosphate (R00190, EC 2.4.2.7). Catalysed by adenine phosphoribosyltransferase: FAH67_01610.
Adenosine <=> Adenine. Adenosine + Orthophosphate <=> Adenine + alpha-D-Ribose 1-phosphate (R01561, EC 2.4.2.1). Catalysed by purine-nucleoside/S-methyl-5'-thioadenosine phosphorylase / adenosine deaminase: pgeF.
Xanthine => Xanthosine 5'-phosphate. Xanthosine 5'-phosphate + Diphosphate <=> Xanthine + 5-Phospho-alpha-D-ribose 1-diphosphate (R02142, EC 2.4.2.8). Catalysed by hypoxanthine phosphoribosyltransferase: FAH67_08930.
Xanthosine 5'-phosphate => Xanthosine. Xanthosine 5'-phosphate + H2O <=> Xanthosine + Orthophosphate (R02719, EC 3.1.3.5). Catalysed by 5'/3'-nucleotidase: surE.
P1,P4-Bis(5'-adenosyl)tetraphosphate => ADP. P1,P4-Bis(5'-adenosyl)tetraphosphate + H2O <=> 2 ADP (R00125, EC 3.6.1.41). Catalysed by bis(5'-nucleosyl)-tetraphosphatase (symmetrical): FAH67_02100.
ATP => 3',5'-Cyclic AMP. ATP <=> 3',5'-Cyclic AMP + Diphosphate (R00089, EC 4.6.1.1). Catalysed by adenylate cyclase: FAH67_10995.
ATP => dATP. ATP + Formate <=> dATP + CO2 + H2O (R11634, EC 1.1.98.6). Catalysed by ribonucleoside-triphosphate reductase (formate): nrdD (FAH67_04685).
Guanine => GMP. GMP + Diphosphate <=> Guanine + 5-Phospho-alpha-D-ribose 1-diphosphate (R01229, EC 2.4.2.8). Catalysed by hypoxanthine phosphoribosyltransferase: FAH67_08930.
dGTP => dGMP. dGTP + H2O <=> dGMP + Diphosphate (R01855, EC 3.6.1.-). Catalysed by XTP/dITP diphosphohydrolase: rdgB (FAH67_04720).
dGMP <=> Deoxyguanosine. dGMP + H2O <=> Deoxyguanosine + Orthophosphate (R01968, EC 3.1.3.5). Catalysed by 5'/3'-nucleotidase: surE.
dGMP <=> dGDP. ATP + dGMP <=> ADP + dGDP (R02090, EC 2.7.4.8). Catalysed by guanylate kinase: FAH67_01615.
N6-Succino-2-amino-2'-deoxyadenylate => dZMP. N6-Succino-2-amino-2'-deoxyadenylate <=> dZMP + Fumarate (R12851, EC 4.3.2.2). Catalysed by adenylosuccinate lyase: purB.
dZMP => dZDP. dZMP + ATP <=> dZDP + ADP (R12852, EC 2.7.4.8). Catalysed by guanylate kinase: FAH67_01615.
dZDP => dZTP. dZDP + ATP <=> dZTP + ADP (R12853, EC 2.7.4.6). Catalysed by nucleoside-diphosphate kinase: FAH67_04800.
dGTP => Deoxyguanosine. dGTP + H2O <=> Deoxyguanosine + Triphosphate (R01856, EC 3.1.5.1). Catalysed by dGTPase: FAH67_07565.
GTP => Guanosine 3'-diphosphate 5'-triphosphate. ATP + GTP <=> AMP + Guanosine 3'-diphosphate 5'-triphosphate (R00429, EC 2.7.6.5). Catalysed by GTP pyrophosphokinase: FAH67_06360; GTP diphosphokinase / guanosine-3',5'-bis(diphosphate) 3'-diphosphatase: FAH67_01625.
Guanosine 3'-diphosphate 5'-triphosphate <=> Guanosine 3',5'-bis(diphosphate). Guanosine 3'-diphosphate 5'-triphosphate + H2O <=> Guanosine 3',5'-bis(diphosphate) + Orthophosphate (R03409, EC 3.6.1.11, 3.6.1.40). Catalysed by exopolyphosphatase / guanosine-5'-triphosphate,3'-diphosphate pyrophosphatase: ppx (FAH67_02635).
Guanosine 3',5'-bis(diphosphate) <=> GDP. Guanosine 3',5'-bis(diphosphate) + H2O <=> GDP + Diphosphate (R00336, EC 3.1.7.2). Catalysed by GTP diphosphokinase / guanosine-3',5'-bis(diphosphate) 3'-diphosphatase: FAH67_01625.
GTP => 3',5'-Cyclic GMP. GTP <=> 3',5'-Cyclic GMP + Diphosphate (R00434, EC 4.6.1.1). Catalysed by adenylate cyclase: FAH67_10995.
GTP => dGTP. GTP + Formate <=> dGTP + CO2 + H2O (R11633, EC 1.1.98.6). Catalysed by ribonucleoside-triphosphate reductase (formate): nrdD.
IDP <=> ITP. ATP + IDP <=> ADP + ITP (R00722, EC 2.7.4.6). Catalysed by nucleoside-diphosphate kinase: FAH67_04800.
ITP => IMP. ITP + H2O <=> IMP + Diphosphate (R00720, EC 3.6.1.66). Catalysed by XTP/dITP diphosphohydrolase: rdgB.
ADP-ribose => D-Ribose 5-phosphate. ADP-ribose + H2O <=> AMP + D-Ribose 5-phosphate (R01054, EC 3.6.1.13, 3.6.1.-). Catalysed by ADP-ribose diphosphatase: FAH67_05325.
alpha-D-Ribose 1-phosphate <=> D-Ribose 5-phosphate (R01057, EC 5.4.2.2). Catalysed by phosphomannomutase / phosphoglucomutase: FAH67_04980.
XTP => Xanthosine 5'-phosphate. XTP + H2O <=> Xanthosine 5'-phosphate + Diphosphate (R02720, EC 3.6.1.66). Catalysed by XTP/dITP diphosphohydrolase: rdgB.
dIDP <=> dITP. ATP + dIDP <=> ADP + dITP (R03530, EC 2.7.4.6). Catalysed by nucleoside-diphosphate kinase: FAH67_04800.
dITP => 2'-Deoxyinosine 5'-phosphate. dITP + H2O <=> 2'-Deoxyinosine 5'-phosphate + Diphosphate (R03531, EC 3.6.1.66). Catalysed by XTP/dITP diphosphohydrolase: rdgB.
3'-AMP => Adenosine. 3'-AMP + H2O <=> Adenosine + Orthophosphate (R01562, EC 3.1.3.6). Catalysed by 5'/3'-nucleotidase: surE.
Guanosine 3'-phosphate => Guanosine. Guanosine 3'-phosphate + H2O <=> Guanosine + Orthophosphate (R02148, EC 3.1.3.6). Catalysed by 5'/3'-nucleotidase: surE.

[Modules complete in this genome]
De novo purine biosynthesis, PRPP + glutamine => IMP (M00048)
Adenine ribonucleotide biosynthesis, IMP => ADP,ATP (M00049)
Guanine ribonucleotide biosynthesis, IMP => GDP,GTP (M00050)
Deoxyribonucleotide biosynthesis, ADP/GDP/CDP/UDP => dATP/dGTP/dCTP/dUTP (M00053)
PRPP biosynthesis, ribose-5P => PRPP (M00005)
